DNA replication - Sediminibacterium planctonicum
KEGG pathway sedt03030
Organism: Sediminibacterium planctonicum (Prokaryotes > Bacteria > Bacteroidota > Sediminibacterium)
Genes are placed on KEGG's reference pathway by orthology. The organism may not use every step.
Class: Genetic Information Processing > Replication and repair

## Genes
* TEGAF0_07320: DNA polymerase III subunit epsilon [K02342; EC 2.7.7.7]
* dnaE (TEGAF0_05500): DNA-directed DNA polymerase [K02337; EC 2.7.7.7]
* TEGAF0_23370: DNA polymerase III subunit gamma/tau [K02343; EC 2.7.7.7]
* TEGAF0_02150: DNA polymerase III subunit delta [K02340; EC 2.7.7.7]
* dnaN (TEGAF0_20590): DNA polymerase III subunit beta [K02338; EC 2.7.7.7]
* dnaB (TEGAF0_23330): replicative DNA helicase [K02314; EC 5.6.2.3]
* TEGAF0_16860: single-stranded DNA-binding protein [K03111]
* ssb-2 (TEGAF0_22510): single-stranded DNA-binding protein [K03111]
* rnhA (TEGAF0_03210): ribonuclease H [K03469; EC 3.1.26.4]
* rnhB (TEGAF0_22050): ribonuclease HII [K03470; EC 3.1.26.4]
* polA (TEGAF0_20300): DNA polymerase I [K02335; EC 2.7.7.7]
* ligA (TEGAF0_22300): DNA ligase [K01972; EC 6.5.1.2]
